L-alanine degradation via dehydrogenase pathway in Pontibacter ummariensis

Class: Amino-acid degradation. Proteins placed by automatic annotation (unreviewed entries).

Sub-pathway: NH(3) and pyruvate from L-alanine
Step 1 of 1: alanine dehydrogenase (EC 1.4.1.1). Genes: SAMN06296052_1247 (A0A239JVE8)
  L-alanine + NAD(+) + H2O = pyruvate + NH4(+) + NADH + H(+) [RHEA:18405]
